Glycoside Hydrolase family GH16_17
==================================

CAZy family.
Mechanism: Retaining e
Clan: GH-B
3D Structure Status: β-jelly roll
Catalytic Nucleophile/Base: Glu (experimental)
Catalytic Proton Donor: Glu (experimental)
Note: Subfamilies established in (Viborg et al., 2019) [PMID: 31501245]

Activities (name, then the residues and bonds around the reacting bond, then the reactant):
EC 3.2.1.83: k-carrageenan endo-b-1,4-(4-sulfo)-galactosidase aDGalp36An 1,3 bDGalp_4S 1,4 aDGalp36An 1,3 bDGalp_4S H2O
EC 3.2.1.-: b-carrageenase endo-b-1,4-galactosidase aDGalp36An 1,3 bDGalp 1,4 aDGalp36An 1,3 bDGalp H2O
Characterized enzymes:
β-carrageenase (BxMAGBOVGH16_17A;HMPREF1069_02093), EC 3.2.1.- - Bacteroides ovatus CL02T12C04; GenBank EIY64564.1; PDB 9EFL
κ-carrageenase (Ce384; CeCgkA; CWS31_006650), EC 3.2.1.83 - Colwellia echini A3; GenBank TYK66269.1; UniProt A0ABY3MYL2
κ-carrageenase (Ph1664), EC 3.2.1.83 - Paraglaciecola hydrolytica S66; GenBank QEP52097.1
κ-carrageenase (CgkA; CgK), EC 3.2.1.83 - Pedobacter sp. NJ-02; GenBank ASA33936.1; UniProt A0A7R6BZ37
κ-carrageenase (CgkA; PcCgkA), EC 3.2.1.83 - Pseudoalteromonas carrageenovora ATCC 43555; GenBank CAA50624.1; UniProt P43478; PDB 1DYP, 5OCQ
endo-k-carrageenase (GH16A; EU509_08815), EC 3.2.1.83 - Pseudoalteromonas fuliginea PS47; GenBank KAA1157103.1; UniProt A0A833AIZ1, A0ABQ6RIJ6
endo-k-carrageenase (k-carrageenan specific) (CgkA; GH16C; EU509_08960), EC 3.2.1.83 - Pseudoalteromonas fuliginea PS47; GenBank KAA1157131.1; UniProt A0A833EK53, A0ABQ6RIS5
κ-carrageenase, EC 3.2.1.83 - Pseudoalteromonas sp. LL1 / Pseudoalteromonas porphyrae LL1; GenBank ADD92366.1; UniProt D2XZ59, D5K195
κ-carrageenase (CgkX), EC 3.2.1.83 - Pseudoalteromonas sp. QY203; GenBank AFV39914.1; UniProt A0A109NH84
κ-carrageenase (Cgk-K142a), EC 3.2.1.83 - Pseudoalteromonas tetraodonis JAM-K142; GenBank BAJ61957.1; UniProt E7FKF4
κ-carrageenase (RsCgk; RSSM_05530), EC 3.2.1.83 - Rhodopirellula sallentina SM41; GenBank EMI53032.1; UniProt M5TV11
κ-carrageenase (CgkS), EC 3.2.1.83 - Shewanella sp. Kz7; GenBank AHN05534.1; UniProt W8V7X4
κ-carrageenase (Cgk16A), EC 3.2.1.83 - Wenyingzhuangia sp. OF219; GenBank AST13124.1; UniProt A0A223FUT7
κ-carrageenase (CgkA; ZgCgkA; zobellia_236), EC 3.2.1.83 - Zobellia galactanivorans DsijT; GenBank CAZ94309.1; UniProt G0L921, O84907; PDB 5OCR
κ-carrageenase (CgkZ), EC 3.2.1.83 - Zobellia sp. M-2 / CCTCC M2013256; GenBank AGS43006.1; UniProt S5U3X4